L-lysine biosynthesis via DAP pathway in Eubacterium ruminantium

Class: Amino-acid biosynthesis. Proteins placed by automatic annotation (unreviewed entries).

Sub-pathway: (S)-tetrahydrodipicolinate from L-aspartate
Step 1 of 4: aspartate kinase (EC 2.7.2.4). Genes: SAMN02745110_02437 (A0A1T4QLB4)
  L-aspartate + ATP = 4-phospho-L-aspartate + ADP [RHEA:23776]
Step 3 of 4: 4-hydroxy-tetrahydrodipicolinate synthase (EC 4.3.3.7). Genes: dapA (SAMN02745110_02127, A0A1T4PUG4)
  L-aspartate 4-semialdehyde + pyruvate = (2S,4S)-4-hydroxy-2,3,4,5-tetrahydrodipicolinate + H2O + H(+) [RHEA:34171]
Step 4 of 4: 4-hydroxy-tetrahydrodipicolinate reductase (EC 1.17.1.8). Genes: dapB (SAMN02745110_02128, A0A1T4PTJ8)
  (S)-2,3,4,5-tetrahydrodipicolinate + NAD(+) + H2O = (2S,4S)-4-hydroxy-2,3,4,5-tetrahydrodipicolinate + NADH + H(+) [RHEA:35323]
  (S)-2,3,4,5-tetrahydrodipicolinate + NADP(+) + H2O = (2S,4S)-4-hydroxy-2,3,4,5-tetrahydrodipicolinate + NADPH + H(+) [RHEA:35331]

Sub-pathway: LL-2,6-diaminopimelate from (S)-tetrahydrodipicolinate (aminotransferase route)
Step 1 of 1: LL-diaminopimelate aminotransferase (EC 2.6.1.83). Genes: dapL (SAMN02745110_02047, A0A1T4PMF6)
  (2S,6S)-2,6-diaminopimelate + 2-oxoglutarate = (S)-2,3,4,5-tetrahydrodipicolinate + L-glutamate + H2O + H(+) [RHEA:23988]
